Oocyte meiosis - Loxodonta africana (African savanna elephant)
KEGG pathway lav04114
Organism: Loxodonta africana (African savanna elephant) (Eukaryotes > Animals > Mammals > Proboscidea)
The steps and any description are KEGG's general ones. This genome's genes are matched to them by orthology.
Class: Cellular Processes > Cell growth and death

During meiosis, a single round of DNA replication is followed by two rounds of chromosome segregation, called meiosis I and meiosis II. At meiosis I, homologous chromosomes recombine and then segregate to opposite poles, while the sister chromatids segregate from each other at meoisis II. In vertebrates, immature oocytes are arrested at the PI (prophase of meiosis I). The resumption of meiosis is stimulated by progesterone, which carries the oocyte through two consecutive M-phases (MI and MII) to a second arrest at MII. The key activity driving meiotic progression is the MPF (maturation-promoting factor), a heterodimer of CDC2 (cell division cycle 2 kinase) and cyclin B. In PI-arrested oocytes, MPF is initially inactive and is activated by the dual-specificity CDC25C phosphatase as the result of new synthesis of Mos induced by progesterone. MPF activation mediates the transition from the PI arrest to MI. The subsequent decrease in MPF levels, required to exit from MI into interkinesis, is induced by a negative feedback loop, where CDC2 brings about the activation of the APC (anaphase-promoting complex), which mediates destruction of cyclin B. Re-activation of MPF for MII requires re-accumulation of high levels of cyclin B as well as the inactivation of the APC by newly synthesized Emi2 and other components of the CSF (cytostatic factor), such as cyclin E or high levels of Mos. CSF antagonizes the ubiquitin ligase activity of the APC, preventing cyclin B destruction and meiotic exit until fertilization occurs. Fertilization triggers a transient increase in cytosolic free Ca2+, which leads to CSF inactivation and cyclin B destruction through the APC. Then eggs are released from MII into the first embryonic cell cycle.

Interactions and regulation (reference wiring, genes placed by orthology)
* INS activates IGF1R.
* IGF1 activates IGF1R.
* Progesterone is linked to PGR, AR and AURKA (relation type not given).
* AURKA activates CPEB4 group (CPEB4, CPEB1, CPEB3, CPEB2) by phosphorylation.
* PRKACB/PRKACA inhibits CDC25C by phosphorylation.
* CDC25C activates CDK1 by dephosphorylation.
* PLK1 activates CPEB4 group by phosphorylation.
* MOS activates MAP2K1 by phosphorylation.
* MOS inhibits PKMYT1 by phosphorylation.
* MAP2K1 activates MAPK3/MAPK1 by phosphorylation.
* MAPK3/MAPK1 activates RPS6KA6 group (RPS6KA6, RPS6KA2, RPS6KA3, RPS6KA1) by phosphorylation.
* RPS6KA6 group activates BUB1 by phosphorylation.
* RPS6KA6 group inhibits PKMYT1 by phosphorylation.
* PKMYT1 inhibits CDK1 by phosphorylation.
* BUB1 activates MAD1L1 group (MAD1L1, MAD2L2, 100667589 [MAD2], 100668722 [MAD2]).
* BUB1 acts indirectly on SGO1.
* MAD1L1 group inhibits ANAPC1 group (ANAPC1, ANAPC2, CDC27, ANAPC5, CDC16, ANAPC7, CDC23, ANAPC10, ANAPC11, CDC26, ANAPC13, ANAPC15, ANAPC16) by phosphorylation.
* SGO1 binds the complex of PPP2R5D group (PPP2R5D, PPP2R5E, PPP2R5C, PPP2R5B, PPP2R5A) + PPP2R1A group (PPP2R1A, PPP2R1B, PPP2CA, PPP2CB).
* The complex of PPP2R5D group + PPP2R1A group activates REC8.
* The complex of SPDYA group (SPDYA, SPDYC, 100662224 [SPDY], 100667931 [SPDY]) + CDK1 activates CDC25C by phosphorylation.
* CDK2 activates CDC25C by phosphorylation.
* CALM1 group (CALM1, CALM2, CALM3, CALML4, CALML3, 100658208 [CALM]) activates PPP3CA group (PPP3CA, PPP3CC, PPP3CB, PPP3R1, PPP3R2) and CAMK2A group (CAMK2A, CAMK2G, CAMK2D, CAMK2B).
* PPP3CA group activates the complex of ANAPC1 group + CDC20 by dephosphorylation.
* The complex of ANAPC1 group + CDC20 inhibits PTTG1 and CCNB1 by ubiquitination.
* PTTG1 inhibits ESPL1.
* ESPL1 inhibits REC8.
* CAMK2A group inhibits FBXO43 and CDC25C by phosphorylation.
* FBXO43 inhibits CDC20.
* The complex of RBX1/CUL1/SKP1 + BTRC/FBXW11 inhibits FBXO5.
* FBXO5 inhibits CDC20.
* YWHAQ group (YWHAQ, YWHAZ, YWHAB, YWHAE, YWHAG, YWHAH) dissociates from CDC25C.
* MAPK14/MAPK13/MAPK12 activates CDC25C by phosphorylation.
* PPP1CB/PPP1CA/PPP1CC activates CDC25C by dephosphorylation.
* The complex of RBX1/CUL1/SKP1 + BTRC/FBXW11 inhibits FBXO43.
* The complex of CCNE2/CCNE1 + CDK2 inhibits ANAPC1 group by phosphorylation.
* PPP2R1A group activates FBXO43 by dephosphorylation.
* PLK1 inhibits FBXO43 by phosphorylation.
* The complex of RBX1/CUL1/SKP1 + BTRC/FBXW11 inhibits FBXO43.
* The complex of ANAPC1 group + CDC20 inhibits CCNB2 by ubiquitination.
* The complex of CDK1 + CCNB2 activates SLK, CDC25C and CPEB4 group by phosphorylation.
* SLK activates PLK1 by phosphorylation.
* PLK1 activates CDC25C by phosphorylation.
* The complex of ANAPC1 group + CDC20 inhibits CCNB2 and PTTG1 by ubiquitination.
* The complex of CCNB1 + CDK1 inhibits FBXO43 by phosphorylation.

Genes
* INS (100661112): insulin [K04526]
* IGF1 (100664710): insulin-like growth factor I isoform X1 [K05459]
* IGF1R (100655087): insulin-like growth factor 1 receptor [K05087; EC 2.7.10.1]
* PGR (100658131): LOW QUALITY PROTEIN: progesterone receptor [K08556]
* AR (100667886): androgen receptor isoform X1 [K08557]
* ADCY1 (100671072): adenylate cyclase type 1 [K08041; EC 4.6.1.1]
* ADCY2 (100673570): LOW QUALITY PROTEIN: adenylate cyclase type 2 [K08042; EC 4.6.1.1]
* ADCY3 (100674724): adenylate cyclase type 3 [K08043; EC 4.6.1.1]
* ADCY4 (100675525): adenylate cyclase type 4 [K08044; EC 4.6.1.1]
* ADCY5 (100670244): LOW QUALITY PROTEIN: adenylate cyclase type 5 [K08045; EC 4.6.1.1]
* ADCY6 (100653532): adenylate cyclase type 6 isoform X1 [K08046; EC 4.6.1.1]
* ADCY7 (100653771): adenylate cyclase type 7 isoform X1 [K08047; EC 4.6.1.1]
* ADCY8 (100661616): adenylate cyclase type 8 [K08048; EC 4.6.1.1]
* ADCY9 (100663448): LOW QUALITY PROTEIN: adenylate cyclase type 9 [K08049; EC 4.6.1.1]
* PRKACB (100656966): cAMP-dependent protein kinase catalytic subunit beta isoform X1 [K04345; EC 2.7.11.11]
* PRKACA (100674245): cAMP-dependent protein kinase catalytic subunit alpha [K04345; EC 2.7.11.11]
* AURKA (100665161): aurora kinase A [K11481; EC 2.7.11.1]
* CPEB4 (100667643): cytoplasmic polyadenylation element-binding protein 4 isoform X1 [K02602]
* CPEB1 (100667978): cytoplasmic polyadenylation element-binding protein 1 isoform X1 [K02602]
* CPEB3 (100655725): cytoplasmic polyadenylation element-binding protein 3 isoform X1 [K02602]
* CPEB2 (100659712): LOW QUALITY PROTEIN: cytoplasmic polyadenylation element-binding protein 2 [K02602]
* MOS (100653879): proto-oncogene serine/threonine-protein kinase mos [K04367; EC 2.7.11.1]
* MAP2K1 (100667623): dual specificity mitogen-activated protein kinase kinase 1 [K04368; EC 2.7.12.2]
* MAPK3 (100658240): mitogen-activated protein kinase 3 [K04371; EC 2.7.11.24]
* MAPK1 (100665157): mitogen-activated protein kinase 1 [K04371; EC 2.7.11.24]
* RPS6KA6 (100654322): ribosomal protein S6 kinase alpha-6 isoform X1 [K04373; EC 2.7.11.1]
* RPS6KA2 (100658801): ribosomal protein S6 kinase alpha-2 isoform X1 [K04373; EC 2.7.11.1]
* RPS6KA3 (100659843): ribosomal protein S6 kinase alpha-3 [K04373; EC 2.7.11.1]
* RPS6KA1 (100676062): LOW QUALITY PROTEIN: ribosomal protein S6 kinase alpha-1 [K04373; EC 2.7.11.1]
* PKMYT1 (100657179): membrane-associated tyrosine- and threonine-specific cdc2-inhibitory kinase isoform X1 [K06633; EC 2.7.11.1]
* YWHAQ (100664090): 14-3-3 protein theta [K16197]
* YWHAZ (100672224): 14-3-3 protein zeta/delta [K16197]
* YWHAB (100658856): LOW QUALITY PROTEIN: 14-3-3 protein beta/alpha [K16197]
* YWHAE (100658987): 14-3-3 protein epsilon isoform X1 [K06630]
* YWHAG (100653674): 14-3-3 protein gamma [K16198]
* YWHAH (104846772): LOW QUALITY PROTEIN: 14-3-3 protein eta [K16198]
* SPDYA (100660485): speedy protein A [K08694]
* 100662224: speedy [K08694]
* 100667931: speedy [K08694]
* SPDYC (100658431): speedy protein C [K08694]
* CDK1 (100668529): cyclin-dependent kinase 1 isoform X1 [K02087; EC 2.7.11.22, 2.7.11.23]
* CDK2 (100668134): cyclin-dependent kinase 2 isoform X2 [K02206; EC 2.7.11.22]
* MAPK14 (100673331): mitogen-activated protein kinase 14 isoform X1 [K04441; EC 2.7.11.24]
* MAPK13 (100656926): mitogen-activated protein kinase 13 [K04441; EC 2.7.11.24]
* MAPK12 (100661039): mitogen-activated protein kinase 12 isoform X1 [K04441; EC 2.7.11.24]
* PPP1CB (100660199): serine/threonine-protein phosphatase PP1-beta catalytic subunit [K06269; EC 3.1.3.16]
* PPP1CA (100673814): LOW QUALITY PROTEIN: serine/threonine-protein phosphatase PP1-alpha catalytic subunit [K06269; EC 3.1.3.16]
* PPP1CC (100671604): serine/threonine-protein phosphatase PP1-gamma catalytic subunit [K06269; EC 3.1.3.16]
* SLK (100676132): STE20-like serine/threonine-protein kinase isoform X1 [K08836; EC 2.7.11.1]
* PLK1 (100675411): serine/threonine-protein kinase PLK1 [K06631; EC 2.7.11.21]
* CDC25C (100670954): M-phase inducer phosphatase 3 [K05867; EC 3.1.3.48]
* CCNB2 (100659655): G2/mitotic-specific cyclin-B2 [K21770]
* RBX1 (100657479): E3 ubiquitin-protein ligase RBX1 [K03868; EC 2.3.2.32]
* CUL1 (100664600): cullin-1 [K03347]
* SKP1 (100663845): S-phase kinase-associated protein 1 [K03094]
* BTRC (100661816): F-box/WD repeat-containing protein 1A isoform X1 [K03362]
* FBXW11 (100657114): F-box/WD repeat-containing protein 11 isoform X2 [K03362]
* FBXO5 (100672960): F-box only protein 5 isoform X1 [K10292]
* ANAPC1 (100676448): anaphase-promoting complex subunit 1 isoform X1 [K03348]
* ANAPC2 (100656382): anaphase-promoting complex subunit 2 isoform X1 [K03349]
* CDC27 (100660117): LOW QUALITY PROTEIN: cell division cycle protein 27 homolog [K03350]
* ANAPC5 (100677309): anaphase-promoting complex subunit 5 [K03352]
* CDC16 (100663426): cell division cycle protein 16 homolog [K03353]
* ANAPC7 (100654071): LOW QUALITY PROTEIN: anaphase-promoting complex subunit 7 [K03354]
* CDC23 (100670672): cell division cycle protein 23 homolog [K03355]
* ANAPC10 (100668375): anaphase-promoting complex subunit 10 isoform X1 [K03357]
* ANAPC11 (100674745): anaphase-promoting complex subunit 11 [K03358]
* CDC26 (100659806): anaphase-promoting complex subunit CDC26 [K03359]
* ANAPC13 (100669891): anaphase-promoting complex subunit 13 [K12456]
* ANAPC15 (100674848): anaphase-promoting complex subunit 15 isoform X2 [K25228]
* ANAPC16 (100661424): anaphase-promoting complex subunit 16 [K25229]
* CDC20 (100667610): cell division cycle protein 20 homolog isoform X1 [K03363]
* FBXO43 (100671647): LOW QUALITY PROTEIN: F-box only protein 43 [K10318]
* PTTG1 (100658636): LOW QUALITY PROTEIN: securin [K06635]
* ESPL1 (100671244): separin isoform X2 [K02365; EC 3.4.22.49]
* REC8 (100673528): meiotic recombination protein REC8 homolog [K13054]
* STAG3 (100662069): cohesin subunit SA-3 isoform X7 [K13055]
* SMC1B (100654641): structural maintenance of chromosomes protein 1B [K06636]
* SMC1A (100675890): structural maintenance of chromosomes protein 1A isoform X1 [K06636]
* SMC3 (100672803): structural maintenance of chromosomes protein 3 [K06669]
* CCNB1 (100654684): G2/mitotic-specific cyclin-B1 [K05868]
* BUB1 (100660153): mitotic checkpoint serine/threonine-protein kinase BUB1 isoform X1 [K02178; EC 2.7.11.1]
* 100667589: mitotic spindle assembly checkpoint protein MAD2A-like [K02537]
* 100668722: mitotic spindle assembly checkpoint protein MAD2A isoform X1 [K02537]
* MAD2L2 (100661726): mitotic spindle assembly checkpoint protein MAD2B isoform X1 [K13728]
* MAD1L1 (100675028): mitotic spindle assembly checkpoint protein MAD1 isoform X3 [K06679]
* CCNE2 (100668342): G1/S-specific cyclin-E2 isoform X1 [K06626]
* CCNE1 (100659451): G1/S-specific cyclin-E1 isoform X1 [K06626]
* SGO1 (100671109): shugoshin 1 [K11580]
* PPP2R5D (100659955): serine/threonine-protein phosphatase 2A 56 kDa regulatory subunit delta isoform [K11584]
* PPP2R5E (100675562): serine/threonine-protein phosphatase 2A 56 kDa regulatory subunit epsilon isoform isoform X1 [K11584]
* PPP2R5C (100676500): LOW QUALITY PROTEIN: serine/threonine-protein phosphatase 2A 56 kDa regulatory subunit gamma isoform [K11584]
* PPP2R5B (100660424): serine/threonine-protein phosphatase 2A 56 kDa regulatory subunit beta isoform [K11584]
* PPP2R5A (100659875): serine/threonine-protein phosphatase 2A 56 kDa regulatory subunit alpha isoform [K11584]
* PPP2R1A (100654486): serine/threonine-protein phosphatase 2A 65 kDa regulatory subunit A alpha isoform [K03456]
* PPP2R1B (100663532): serine/threonine-protein phosphatase 2A 65 kDa regulatory subunit A beta isoform isoform X1 [K03456]
* PPP2CA (100664132): serine/threonine-protein phosphatase 2A catalytic subunit alpha isoform [K04382; EC 3.1.3.16]
* PPP2CB (100676230): serine/threonine-protein phosphatase 2A catalytic subunit beta isoform [K04382; EC 3.1.3.16]
* PLCZ1 (100663854): 1-phosphatidylinositol 4,5-bisphosphate phosphodiesterase zeta-1 [K05861; EC 3.1.4.11]
* ITPR1 (100665028): LOW QUALITY PROTEIN: inositol 1,4,5-trisphosphate receptor type 1 [K04958]
* ITPR2 (100667845): inositol 1,4,5-trisphosphate receptor type 2 [K04959]
* ITPR3 (100659666): LOW QUALITY PROTEIN: inositol 1,4,5-trisphosphate receptor type 3 [K04960]
* CALM1 (100663507): calmodulin-1 [K02183]
* CALM2 (100664679): calmodulin-2 [K02183]
* CALM3 (100657612): calmodulin [K02183]
* CALML4 (100669885): calmodulin-like protein 4 isoform X1 [K02183]
* CALML3 (100658962): calmodulin-like protein 3 [K02183]
* 100658208: calmodulin [K02183]
* PPP3CA (100661626): serine/threonine-protein phosphatase 2B catalytic subunit alpha isoform [K04348; EC 3.1.3.16]
* PPP3CC (100664832): serine/threonine-protein phosphatase 2B catalytic subunit gamma isoform isoform X1 [K04348; EC 3.1.3.16]
* PPP3CB (100677352): serine/threonine-protein phosphatase 2B catalytic subunit beta isoform isoform X1 [K04348; EC 3.1.3.16]
* PPP3R1 (111751572): calcineurin subunit B type 1 [K06268]
* PPP3R2 (100668807): calcineurin subunit B type 2 [K06268]
* CAMK2A (104846071): calcium/calmodulin-dependent protein kinase type II subunit alpha [K04515; EC 2.7.11.17]
* CAMK2G (100653927): calcium/calmodulin-dependent protein kinase type II subunit gamma isoform X1 [K04515; EC 2.7.11.17]
* CAMK2D (100663321): calcium/calmodulin-dependent protein kinase type II subunit delta isoform X2 [K04515; EC 2.7.11.17]
* CAMK2B (100658516): calcium/calmodulin-dependent protein kinase type II subunit beta [K04515; EC 2.7.11.17]

Compounds on the reference map, across all species
Calcium cation; Progesterone; 3',5'-Cyclic AMP; D-myo-Inositol 1,4,5-trisphosphate

Related pathways
* MAPK signaling pathway; Ubiquitin mediated proteolysis; Progesterone-mediated oocyte maturation
